Phytoene biosynthesis in Catellatospora chokoriensis

Class: Carotenoid biosynthesis. Proteins placed by automatic annotation (unreviewed entries).

Other members. Genes: crtB_1 (Cch02nite_27130, A0A8J3K4B7), crtB_2 (Cch02nite_69880, A0A8J3KCP0)
